MapMan bin: RNA processing > RNA modification > methylthiolation
Species: Calamus simplicifolius
Database: MapMan bin assignment (PLAZA 5.0)
Identifier: 16.5.6
Parent bin: RNA processing > RNA modification
Child terms with annotated genes: RNA processing > RNA modification > methylthiolation > tRNA methylthiotransferase (2)

RNA processing > RNA modification > methylthiolation > tRNA methylthiotransferase (2):
CALSI_Maker00022297, CALSI_Maker00043661
